A KEGG organism pathway
Organism: Rhynchophorus ferrugineus (red palm weevil) (Eukaryotes > Animals > Insects > Coleoptera)
The steps and any description are KEGG's general ones. This genome's genes are matched to them by orthology.

Reactions:
3'-Phosphoadenylyl sulfate => Adenylyl sulfate. 3'-Phosphoadenylyl sulfate + H2O <=> Adenylyl sulfate + Orthophosphate (R00508, EC 3.1.3.7). Catalysed by 3'(2'), 5'-bisphosphate nucleotidase: 143196529; Golgi-resident PAP phosphatase: 143199114.
Sulfite => Sulfate. Sulfite + Oxygen + H2O <=> Sulfate + Hydrogen peroxide (R00533, EC 1.8.3.1). Catalysed by sulfite oxidase: shop (143195074).
Hydrogen sulfide => S-Sulfanylglutathione. Hydrogen sulfide + Glutathione + Quinone <=> S-Sulfanylglutathione + Hydroquinone (R11929, EC 1.8.5.8). Catalysed by eukaryotic sulfide quinone oxidoreductase: Sqor (143201144).

The pathway described above: Sulfur metabolism - Rhynchophorus ferrugineus (red palm weevil)
KEGG pathway rfg00920
Class: Metabolism > Energy metabolism

Sulfur is an essential element for life and the metabolism of organic sulfur compounds plays an important role in the global sulfur cycle. Sulfur occurs in various oxidation states ranging from +6 in sulfate to -2 in sulfide (H2S). Sulfate reduction can occur in both an energy consuming assimilatory pathway and an energy producing dissimilatory pathway. The assimilatory pathway, which is found in a wide range of organisms, produces reduced sulfur compounds for the biosynthesis of S-containing amino acids and does not lead to direct excretion of sulfide. In the dissimilatory pathway, which is restricted to obligatory anaerobic bacterial and archaeal lineages, sulfate (or sulfur) is the terminal electron acceptor of the respiratory chain producing large quantities of inorganic sulfide. Both pathways start from the activation of sulfate by reaction with ATP to form adenylyl sulfate (APS). In the assimilatory pathway APS is converted to 3'-phosphoadenylyl sulfate (PAPS) and then reduced to sulfite, and sulfite is further reduced to sulfide by the assimilatory sulfite reductase. In the dissimilatory pathway APS is directly reduced to sulfite, and sulfite is further reduced to sulfide by the dissimilatory sulfite reductase. The capacity for oxidation of sulfur is quite widespread among bacteria and archaea, comprising phototrophs and chemolithoautotrophs. The SOX (sulfur-oxidation) system is a well-known sulfur oxidation pathway and is found in both photosynthetic and non-photosynthetic sulfur-oxidizing bacteria. Green sulfur bacteria and purple sulfur bacteria carry out anoxygenic photosynthesis with reduced sulfur compounds such as sulfide and elemental sulfur, as well as thiosulfate (in some species with the SOX system), as the electron donor for photoautotrophic growth. In some chemolithoautotrophic sulfur oxidizers (such as Thiobacillus denitrificans), it has been suggested that dissimilatory sulfur reduction enzymes operate in the reverse direction, forming a sulfur oxidation pathway from sulfite to APS and then to sulfate.
